5-methoxycarbonylmethyl-2-thiouridine-tRNA biosynthesis in Fusarium coffeatum

Class: tRNA modification. Proteins placed by automatic annotation (unreviewed entries).

Member: molybdopterin synthase sulfurtransferase (EC 2.8.1.11); molybdopterin-synthase adenylyltransferase (EC 2.7.7.80). Genes: uba4 (FIESC28_04903, A0A366RY20)
  [molybdopterin-synthase sulfur-carrier protein]-C-terminal Gly-Gly-AMP + S-sulfanyl-L-cysteinyl-[cysteine desulfurase] + AH2 = [molybdopterin-synthase sulfur-carrier protein]-C-terminal-Gly-aminoethanethioate + L-cysteinyl-[cysteine desulfurase] + A + AMP + 2 H(+) [RHEA:48612]
  [molybdopterin-synthase sulfur-carrier protein]-C-terminal Gly-Gly + ATP + H(+) = [molybdopterin-synthase sulfur-carrier protein]-C-terminal Gly-Gly-AMP + diphosphate [RHEA:43616]
Member: tRNA carboxymethyluridine synthase (EC 2.3.1.311). Genes: FIESC28_07795 (A0A366RDR1)
  uridine(34) in tRNA + acetyl-CoA + S-adenosyl-L-methionine + H2O = 5-(carboxymethyl)uridine(34) in tRNA + 5'-deoxyadenosine + L-methionine + CoA + 2 H(+) [RHEA:61020]
Other members. Genes: FIESC28_11689 (A0A366QFT8), FIESC28_11195 (A0A366QMC8), FIESC28_08349 (A0A366R7P8), URM1 (FIESC28_07453, A0A366RCU7), FIESC28_07454 (A0A366RDQ4), NCS6 (FIESC28_07347, A0A366RF09), FIESC28_06994 (A0A366RJ57)
